Galactose metabolism in Rhamnella rubrinervis

Class: Carbohydrate metabolism. Proteins placed by automatic annotation (unreviewed entries).

Member: UDP-glucose 4-epimerase (EC 5.1.3.2). Genes: FNV43_RR09225 (A0A8K0H9Q5), FNV43_RR09427 (A0A8K0MJS1)
  UDP-alpha-D-glucose = UDP-alpha-D-galactose [RHEA:22168]
Other members. Genes: FNV43_RR14786 (A0A8K0H3Z6)
